Organism: Oryza sativa ssp. japonica
Source: MapMan bin assignment (PLAZA 5.0)

Component Mic60 (1):
LOC4337144

Component Mic10 (1):
- LOC4334733 (MICOS complex subunit MIC10)

Component DGS1 (2):
LOC9267254, LOC9271339

MapMan bin: Lipid metabolism > glycerolipid biosynthesis > phosphatidylethanolamine > mitochondrial phosphatidylserine decarboxylation pathway > membrane juxtaposition-dependent route > MICOS complex
Identifier: 5.2.4.3.2.1
Parent bin: Lipid metabolism > glycerolipid biosynthesis > phosphatidylethanolamine > mitochondrial phosphatidylserine decarboxylation pathway > membrane juxtaposition-dependent route
Child terms with annotated genes: Lipid metabolism > glycerolipid biosynthesis > phosphatidylethanolamine > mitochondrial phosphatidylserine decarboxylation pathway > membrane juxtaposition-dependent route > MICOS complex > component Mic60 (1); Lipid metabolism > glycerolipid biosynthesis > phosphatidylethanolamine > mitochondrial phosphatidylserine decarboxylation pathway > membrane juxtaposition-dependent route > MICOS complex > component Mic10 (1); Lipid metabolism > glycerolipid biosynthesis > phosphatidylethanolamine > mitochondrial phosphatidylserine decarboxylation pathway > membrane juxtaposition-dependent route > MICOS complex > component DGS1 (2)
